Ligand: Zm00001eb123470
Organism: Zea mays

Receptors in cell-cell communication lists:
- A0A1D6ES24: listed by PlantPhoneDB; from orthologs
- A0A3L6DRD3: listed by PlantPhoneDB; from orthologs
- A0A3L6E382: listed by PlantPhoneDB; from orthologs
- A0A3L6G485: listed by PlantPhoneDB; from orthologs
- B4FG86: listed by PlantPhoneDB; from orthologs
- B6ST53: listed by PlantPhoneDB; from orthologs
- LOC100281204: listed by PlantPhoneDB; from orthologs